Organism: Microbacterium pygmaeum. Proteins placed by automatic annotation (unreviewed entries).

Sub-pathway: L-valine from pyruvate
Step 1 of 4: acetolactate synthase (EC 2.2.1.6). Genes: SAMN04489810_2181 (A0A1G7ZVB9), SAMN04489810_2182 (A0A1G7ZX02)
  2 pyruvate + H(+) = (2S)-2-acetolactate + CO2 [RHEA:25249]
Step 2 of 4: ketol-acid reductoisomerase (NADP(+)) (EC 1.1.1.86); ketol-acid reductoisomerase [NAD(P)(+)] (EC 1.1.1.383). Genes: ilvC (SAMN04489810_2183, A0A1G7ZVR3)
  (2R)-2,3-dihydroxy-3-methylbutanoate + NADP(+) = (2S)-2-acetolactate + NADPH + H(+) [RHEA:22068]
  (2R,3R)-2,3-dihydroxy-3-methylpentanoate + NADP(+) = (S)-2-ethyl-2-hydroxy-3-oxobutanoate + NADPH + H(+) [RHEA:13493]
Step 3 of 4: dihydroxy-acid dehydratase (EC 4.2.1.9). Genes: ilvD (SAMN04489810_2180, A0A1G7ZVF9)
  (2R,3R)-2,3-dihydroxy-3-methylpentanoate = (S)-3-methyl-2-oxopentanoate + H2O [RHEA:27694]
  (2R)-2,3-dihydroxy-3-methylbutanoate = 3-methyl-2-oxobutanoate + H2O [RHEA:24809]
Step 4 of 4: branched-chain-amino-acid transaminase (EC 2.6.1.42). Genes: SAMN04489810_2192 (A0A1G7ZWR1)
  L-valine + 2-oxoglutarate = 3-methyl-2-oxobutanoate + L-glutamate [RHEA:24813]
  L-isoleucine + 2-oxoglutarate = (S)-3-methyl-2-oxopentanoate + L-glutamate [RHEA:24801]
  L-leucine + 2-oxoglutarate = 4-methyl-2-oxopentanoate + L-glutamate [RHEA:18321]

Pathway: L-valine biosynthesis (amino-acid biosynthesis) in Microbacterium pygmaeum.
